A KEGG organism pathway
Organism: Aciduliprofundum sp. MAR08-339 (Prokaryotes > Archaea > Thermoplasmatota > Aciduliprofundum)
Genes are placed on KEGG's reference pathway by orthology. The organism may not use every step.

Genes:
- AciM339_0867: RNA-binding protein Rrp4 (containing S1 domain and KH domain) [K03679]
- AciM339_0869: RNase PH-related exoribonuclease [K12589]
- AciM339_0868: archaeal exosome-like complex exonuclease 1 [K11600]
- AciM339_1255: enolase [K01689; EC 4.2.1.11]
- AciM339_0543: DNA/RNA helicase, superfamily II [K05592; EC 5.6.2.7]
- AciM339_1358: putative hydrolase of the metallo-beta-lactamase superfamily [K12574; EC 3.1.-.-]
- AciM339_1290: chaperone protein DnaK [K04043]

The pathway described above: RNA degradation - Aciduliprofundum sp. MAR08-339
KEGG pathway acf03018
Class: Genetic Information Processing > Folding, sorting and degradation

The correct processing, quality control and turnover of cellular RNA molecules are critical to many aspects in the expression of genetic information. In eukaryotes, two major pathways of mRNA decay exist and both pathways are initiated by poly(A) shortening of the mRNA. In the 5' to 3' pathway, this is followed by decapping which then permits the 5' to 3' exonucleolytic degradation of transcripts. In the 3' to 5' pathway, the exosome, a large multisubunit complex, plays a key role. The exosome exists in archaeal cells, too. In bacteria, endoribonuclease E, a key enzyme involved in RNA decay and processing, organizes a protein complex called degradosome. RNase E or R interacts with the phosphate-dependent exoribonuclease polynucleotide phosphorylase, DEAD-box helicases, and additional factors in the RNA-degrading complex.
